Pyrroloquinoline quinone biosynthesis in Pseudomonas syringae

Class: Cofactor biosynthesis. Proteins placed by automatic annotation (unreviewed entries).

Member: pyrroloquinoline-quinone synthase (EC 1.3.3.11). Genes: pqqC (IV01_14395, A0A085VHH6)
  6-(2-amino-2-carboxyethyl)-7,8-dioxo-1,2,3,4,7,8-hexahydroquinoline-2,4-dicarboxylate + 3 O2 = pyrroloquinoline quinone + 2 H2O2 + 2 H2O + H(+) [RHEA:10692]
Member: PqqA peptide cyclase (EC 1.21.98.4). Genes: pqqE (IV01_14405, A0A085VHH8)
  [PQQ precursor protein] + S-adenosyl-L-methionine = E-Y cross-linked-[PQQ precursor protein] + 5'-deoxyadenosine + L-methionine + H(+) [RHEA:56836]
Other members. Genes: IV01_14385 (A0A085VHH4), pqqB (IV01_14390, A0A085VHH5), pqqD (IV01_14400, A0A085VHH7)
